A KEGG organism pathway
Organism: Methyloversatilis sp. RAC08 (Prokaryotes > Bacteria > Betaproteobacteria > Methyloversatilis)
Genes are placed on KEGG's reference pathway by orthology. The organism may not use every step.

Reactions:
- Hydrogen selenide => Selenophosphoric acid. ATP + Hydrogen selenide + H2O <=> AMP + Selenophosphoric acid + Orthophosphate (R03595, EC 2.7.9.3). Catalysed by selenide, water dikinase: selD (BSY238_3072).
- Selenate => Adenylyl selenate. ATP + Selenate <=> Diphosphate + Adenylyl selenate (R04929, EC 2.7.7.4). Catalysed by bifunctional enzyme CysN/CysC: cysN (BSY238_3063), cysC (BSY238_406); sulfate adenylyltransferase subunit 2: cysD (BSY238_3062), cysD (BSY238_407).
- L-Selenocysteine => L-Selenocystathionine. O-Phosphorylhomoserine + L-Selenocysteine <=> L-Selenocystathionine + Orthophosphate (R04944, EC 2.5.1.48). Catalysed by cystathionine gamma-synthase: BSY238_316.
- L-Selenocystathionine => Selenohomocysteine. L-Selenocystathionine + H2O <=> Selenohomocysteine + Ammonia + Pyruvate (R04941, EC 4.4.1.13). Catalysed by cysteine-S-conjugate beta-lyase: BSY238_3370.
- Selenohomocysteine => L-Selenomethionine. Selenohomocysteine + 5-Methyltetrahydropteroyltri-L-glutamate <=> L-Selenomethionine + Tetrahydropteroyltri-L-glutamate (R09365, EC 2.1.1.13). Catalysed by 5-methyltetrahydrofolate--homocysteine methyltransferase: metH (BSY238_2021).
- L-Selenomethionine => Selenomethionyl-tRNA(Met). ATP + L-Selenomethionine + tRNA(Met) <=> AMP + Diphosphate + Selenomethionyl-tRNA(Met) (R04773, EC 6.1.1.10). Catalysed by methionyl-tRNA synthetase: metG (BSY238_1532).
- L-Selenocysteine => L-Selenocystathionine. O-Succinyl-L-homoserine + L-Selenocysteine <=> L-Selenocystathionine + Succinate (R04946, EC 2.5.1.48). Catalysed by cystathionine gamma-synthase: BSY238_316.
- Selenite => Hydrogen selenide. Hydrogen selenide + 3 NADP+ + 3 H2O <=> Selenite + 3 NADPH + 5 H+ (R03596, EC 1.8.1.9). Catalysed by thioredoxin reductase (NADPH): trxB (BSY238_2999).
- Methylselenic acid => Methaneselenol. 2 NADPH + 2 H+ + Methylselenic acid <=> 2 NADP+ + 2 H2O + Methaneselenol (R09372, EC 1.8.1.9). Catalysed by thioredoxin reductase (NADPH): trxB.

This pathway is Selenocompound metabolism - Methyloversatilis sp. RAC08.
KEGG pathway metr00450
Class: Metabolism > Metabolism of other amino acids
